EMBL GEMs Marinobacter salarius R9SW1: Glycolysis / Gluconeogenesis
Organism: Marinobacter salarius R9SW1
11 reactions and 12 genes.
The model file names no subsystems; reactions are grouped by the subsystem or pathway that their identifiers have in BiGG, VMH, KEGG or MetaCyc, so a group may be only a fragment of its pathway.

- D-Glycerate 2-phosphate ⇌ H2O + Phosphoenolpyruvate in the cytosol. Enolase (EC 4.2.1.11), encoded by WP_041334995.1.
- ADP + H+ + Phosphoenolpyruvate → ATP + Pyruvate in the cytosol. Pyruvate kinase (EC 2.7.1.40), encoded by pyk.
- ATP + D-Glucose → ADP + D-Glucose 6-phosphate + H+ in the cytosol. Hexokinase (D-glucose:ATP) (EC 2.7.1.2), encoded by MARSALSMR5_RS08270.
- D-Glucose 6-phosphate ⇌ D-Fructose 6-phosphate in the cytosol. Glucose-6-phosphate isomerase (EC 5.3.1.9), encoded by WP_041334873.1.
- D-Fructose 6-phosphate ⇌ Dihydroxyacetone + Glyceraldehyde 3-phosphate in the cytosol. Fructose 6-phosphate aldolase (EC 4.1.2), no gene assigned.
- D-Fructose 1,6-bisphosphate ⇌ Dihydroxyacetone phosphate + Glyceraldehyde 3-phosphate in the cytosol. Fructose-bisphosphate aldolase (EC 4.1.2.13), encoded by WP_041334081.1.
- Dihydroxyacetone phosphate ⇌ Glyceraldehyde 3-phosphate in the cytosol. Triose-phosphate isomerase (EC 5.3.1.1), encoded by WP_041335493.1 or WP_082040533.1.
- Glyceraldehyde 3-phosphate + NAD+ + Phosphate ⇌ 3-Phospho-D-glyceroyl phosphate + H+ + NADH in the cytosol. Glyceraldehyde-3-phosphate dehydrogenase (EC 1.2.1.59), encoded by gap or WP_036210688.1 or WP_041333731.1.
- 3-Phospho-D-glyceroyl phosphate + H+ + NADPH → Glyceraldehyde 3-phosphate + NADP+ + Phosphate in the cytosol. Glyceraldehyde-3-phosphate dehydrogenase (NAD(P)+) (phosphorylating) (EC 1.2.1.59), encoded by WP_036210688.1.
- D-Fructose 6-phosphate + Diphosphate → D-Fructose 1,6-bisphosphate + H+ + Phosphate in the cytosol. Phosphofructokinase (ppi-dependent (EC 2.7.1.90), no gene assigned.
- D-Glycerate 2-phosphate ⇌ 3-Phospho-D-glycerate in the cytosol. Phosphoglycerate mutase (EC 5.4.2.12), encoded by WP_041333583.1 or WP_041333979.1.